# Phenylalanine, tyrosine and tryptophan biosynthesis - Ziziphus jujuba (Chinese jujube)
KEGG pathway zju00400
Organism: Ziziphus jujuba (Chinese jujube) (Eukaryotes > Plants > Eudicots > Buckthorn family)
The steps and any description are KEGG's general ones. This genome's genes are matched to them by orthology.
Class: Metabolism > Amino acid metabolism

[Tryptophan biosynthesis, chorismate => tryptophan (module M00023, complete in this genome)]
(1) Chorismate => Anthranilate. Chorismate + Ammonia <=> Anthranilate + Pyruvate + H2O (R00985, EC 4.1.3.27). Catalysed by anthranilate synthase component I: 107410762, 107413782; anthranilate synthase component II: 107405479. Alternatively: Chorismate + L-Glutamine <=> Anthranilate + Pyruvate + L-Glutamate (R00986, EC 4.1.3.27). Catalysed by anthranilate synthase component I: 107410762, 107413782; anthranilate synthase component II: 107405479.
(2) Anthranilate <=> N-(5-Phospho-D-ribosyl)anthranilate. N-(5-Phospho-D-ribosyl)anthranilate + Diphosphate <=> Anthranilate + 5-Phospho-alpha-D-ribose 1-diphosphate (R01073, EC 2.4.2.18). Catalysed by anthranilate phosphoribosyltransferase: 107418380.
(3) N-(5-Phospho-D-ribosyl)anthranilate <=> 1-(2-Carboxyphenylamino)-1-deoxy-D-ribulose 5-phosphate (R03509, EC 5.3.1.24). Catalysed by phosphoribosylanthranilate isomerase: 107404191.
(4) 1-(2-Carboxyphenylamino)-1-deoxy-D-ribulose 5-phosphate <=> Indoleglycerol phosphate. 1-(2-Carboxyphenylamino)-1-deoxy-D-ribulose 5-phosphate <=> Indoleglycerol phosphate + CO2 + H2O (R03508, EC 4.1.1.48). Catalysed by indole-3-glycerol phosphate synthase: 107433891.
(5) Indoleglycerol phosphate <=> L-Tryptophan. L-Serine + Indoleglycerol phosphate <=> L-Tryptophan + D-Glyceraldehyde 3-phosphate + H2O (R02722, EC 4.2.1.20). Catalysed by tryptophan synthase alpha chain: 107425887; tryptophan synthase beta chain: 107421024, 107421078, 107432308; tryptophan synthase beta chain: 107416482.

[Phenylalanine biosynthesis, chorismate => arogenate => phenylalanine (module M00910, complete in this genome)]
(1) Chorismate <=> Prephenate (R01715, EC 5.4.99.5). Catalysed by chorismate mutase: 107415953, 107419758, 107429026.
(2) Prephenate => L-Arogenate. Oxaloacetate + L-Arogenate <=> L-Aspartate + Prephenate (R01731, EC 2.6.1.78). Catalysed by bifunctional aspartate aminotransferase and glutamate/aspartate-prephenate aminotransferase: 107425444. Alternatively: L-Arogenate + 2-Oxoglutarate <=> Prephenate + L-Glutamate (R07276, EC 2.6.1.79). Catalysed by bifunctional aspartate aminotransferase and glutamate/aspartate-prephenate aminotransferase: 107425444.
(3) L-Arogenate => L-Phenylalanine. L-Arogenate <=> L-Phenylalanine + H2O + CO2 (R00691, EC 4.2.1.51, 4.2.1.91). Catalysed by arogenate/prephenate dehydratase: 107410289, 107411286, 107419511.

[Shikimate pathway, phosphoenolpyruvate + erythrose-4P => chorismate (module M00022, partly present)]
(1) Phosphoenolpyruvate + D-Erythrose 4-phosphate => 2-Dehydro-3-deoxy-D-arabino-heptonate 7-phosphate. Phosphoenolpyruvate + D-Erythrose 4-phosphate + H2O <=> 2-Dehydro-3-deoxy-D-arabino-heptonate 7-phosphate + Orthophosphate (R01826, EC 2.5.1.54). Catalysed by 3-deoxy-7-phosphoheptulonate synthase: 107404770, 107420757, 107430355, 125423874.
(2) 2-Dehydro-3-deoxy-D-arabino-heptonate 7-phosphate => 3-Dehydroquinate. 2-Dehydro-3-deoxy-D-arabino-heptonate 7-phosphate <=> 3-Dehydroquinate + Orthophosphate (R03083, EC 4.2.3.4). Catalysed by 3-dehydroquinate synthase: 107424467.
(3) 3-Dehydroquinate <=> 3-Dehydroshikimate. 3-Dehydroquinate <=> 3-Dehydroshikimate + H2O (R03084, EC 4.2.1.10). Catalysed by 3-dehydroquinate dehydratase / shikimate dehydrogenase: 107412102, 107412113, 107425515, 107426070.
(4) 3-Dehydroshikimate <=> Shikimate. Shikimate + NADP+ <=> 3-Dehydroshikimate + NADPH + H+ (R02413, EC 1.1.1.25). Catalysed by 3-dehydroquinate dehydratase / shikimate dehydrogenase: 107412102, 107412113, 107425515, 107426070.
(5) Shikimate => Shikimate 3-phosphate. Reaction R02412. No gene is listed for this step.
(6) Shikimate 3-phosphate <=> 5-O-(1-Carboxyvinyl)-3-phosphoshikimate. Phosphoenolpyruvate + Shikimate 3-phosphate <=> Orthophosphate + 5-O-(1-Carboxyvinyl)-3-phosphoshikimate (R03460, EC 2.5.1.19). Catalysed by 3-phosphoshikimate 1-carboxyvinyltransferase: 107423611.
(7) 5-O-(1-Carboxyvinyl)-3-phosphoshikimate => Chorismate. 5-O-(1-Carboxyvinyl)-3-phosphoshikimate <=> Chorismate + Orthophosphate (R01714, EC 4.2.3.5). Catalysed by chorismate synthase: 107413643, 107413644.

[Phenylalanine biosynthesis, chorismate => phenylpyruvate => phenylalanine (module M00024, partly present)]
(1) Chorismate <=> Prephenate. Reaction R01715 (107415953, 107419758, 107429026), as in step 1 of module M00910.
(2) Prephenate => Phenylpyruvate. Prephenate <=> Phenylpyruvate + H2O + CO2 (R01373, EC 4.2.1.51, 4.2.1.91). Catalysed by arogenate/prephenate dehydratase: 107410289, 107411286, 107419511.
(3) Phenylpyruvate <=> L-Phenylalanine. L-Phenylalanine + 2-Oxoglutarate <=> Phenylpyruvate + L-Glutamate (R00694, EC 2.6.1.1, 2.6.1.5, 2.6.1.9). Catalysed by aspartate aminotransferase, chloroplastic: 107420360; tyrosine aminotransferase: 107417315, 107417411, 107417412, 107432580; histidinol-phosphate aminotransferase: 107417219; aspartate aminotransferase, cytoplasmic: 107420693, 107420694; aspartate aminotransferase, mitochondrial: 107431017, 125421882; bifunctional aspartate aminotransferase and glutamate/aspartate-prephenate aminotransferase: 107425444.

[Further reactions]
* 3-(4-Hydroxyphenyl)pyruvate <=> L-Tyrosine. L-Tyrosine + 2-Oxoglutarate <=> 3-(4-Hydroxyphenyl)pyruvate + L-Glutamate (R00734, EC 2.6.1.1, 2.6.1.5, 2.6.1.9). Catalysed by aspartate aminotransferase, chloroplastic: 107420360; tyrosine aminotransferase: 107417315, 107417411, 107417412, 107432580; histidinol-phosphate aminotransferase: 107417219; aspartate aminotransferase, cytoplasmic: 107420693, 107420694; aspartate aminotransferase, mitochondrial: 107431017, 125421882; bifunctional aspartate aminotransferase and glutamate/aspartate-prephenate aminotransferase: 107425444.
* L-Arogenate => L-Tyrosine. L-Arogenate + NADP+ <=> L-Tyrosine + CO2 + NADPH + H+ (R00733, EC 1.3.1.78). Catalysed by arogenate dehydrogenase (NADP+), plant: 107407580, 107413940.
* Indoleglycerol phosphate <=> Indole. Indoleglycerol phosphate <=> Indole + D-Glyceraldehyde 3-phosphate (R02340, EC 4.2.1.20). Catalysed by tryptophan synthase alpha chain: 107425887; tryptophan synthase beta chain: 107421024, 107421078, 107432308; tryptophan synthase beta chain: 107416482.
* Indole => L-Tryptophan. L-Serine + Indole <=> L-Tryptophan + H2O (R00674, EC 4.2.1.20). Catalysed by tryptophan synthase alpha chain: 107425887; tryptophan synthase beta chain: 107421024, 107421078, 107432308; tryptophan synthase beta chain: 107416482.

[Compounds on the reference map, across all species]
Phosphoenolpyruvate; L-Tryptophan; L-Phenylalanine; L-Tyrosine; Anthranilate; 5-Phospho-alpha-D-ribose 1-diphosphate; Phenylpyruvate; 3,4-Dihydroxybenzoate; Chorismate; Prephenate; D-Erythrose 4-phosphate; Quinate; D-Fructose 1,6-bisphosphate; L-Aspartate 4-semialdehyde; Indole; Shikimate; 3-Hydroxybenzoate; L-Arogenate; 3-Dehydroquinate; D-Fructose 1-phosphate; 3-(4-Hydroxyphenyl)pyruvate; 5-O-(1-Carboxyvinyl)-3-phosphoshikimate; 1-(2-Carboxyphenylamino)-1-deoxy-D-ribulose 5-phosphate; 3-Dehydroshikimate; Shikimate 3-phosphate; Indoleglycerol phosphate; N-(5-Phospho-D-ribosyl)anthranilate; 2-Dehydro-3-deoxy-D-arabino-heptonate 7-phosphate; 6-Deoxy-5-ketofructose 1-phosphate; 2-Amino-3,7-dideoxy-D-threo-hept-6-ulosonic acid; L-Homophenylalanine; 2-Oxo-4-phenylbutyric acid; 2-Benzylmalic acid; 3-Benzylmalic acid; (4R,5R)-4,5-Dihydroxycyclohexa-1(6),2-diene-1-carboxylate

[Modules complete in this genome]
* Tryptophan biosynthesis, chorismate => tryptophan (M00023)
* Tyrosine biosynthesis, chorismate => arogenate => tyrosine (M00040)
* Phenylalanine biosynthesis, chorismate => arogenate => phenylalanine (M00910)

[Related pathways]
* Glycolysis / Gluconeogenesis; Pentose phosphate pathway; Ubiquinone and other terpenoid-quinone biosynthesis; Tyrosine metabolism; Phenylalanine metabolism; Tryptophan metabolism; Carbon fixation by Calvin cycle; Folate biosynthesis; Indole alkaloid biosynthesis; Phenylpropanoid biosynthesis; Isoquinoline alkaloid biosynthesis; Tropane, piperidine and pyridine alkaloid biosynthesis; Glucosinolate biosynthesis
